Focal adhesion - Platalea leucorodia (Eurasian spoonbill)
KEGG pathway plec04510
Organism: Platalea leucorodia (Eurasian spoonbill) (Eukaryotes > Animals > Birds > Pelecaniformes)
Projected from a reference pathway through KEGG orthologs, so not all of it need apply to this organism.
Only part of this genome's gene assignments is listed here.
Class: Cellular Processes > Cellular community - eukaryotes

Interactions and regulation (reference wiring, genes placed by orthology)
  Key: -> activation, -| inhibition, => induced expression, =| repressed expression, --- binding, -+- dissociation, ..> indirect effect, -/- lost interaction, ... state change.
  ROCK1 phosphorylates MYL2 group (MYL2, MYL10, MYL12B, LOC309601692, LOC309602606, LOC309588909)
  ROCK1 -| PPP1R12A/PPP1R12B (phosphorylation)
  PPP1R12A/PPP1R12B -| MYL2 group (dephosphorylation)
  THBS1 group (THBS1, LAMC1, LAMB1, FN1, COL2A1, COL6A1, COL6A2, COL6A3, COL9A3, COL9A2, LAMA4, LAMB2, LAMB3, LAMB4, LAMC2, LAMC3, CHAD, RELN, SPP1, VTN, TNN, TNR, TNC, IBSP, LOC309594835) -> the complex of ITGB1 group (ITGB1, ITGB3, ITGB4, ITGB5, ITGB6, ITGB8) + ITGA2B group (ITGA2B, ITGA1, ITGA2, ITGA3, ITGA4, ITGA6, ITGAV, ITGA7, ITGA8, ITGA9, ITGA10, ITGA11)
  ZYX --- ACTN1/ACTN4
  ACTN1/ACTN4 --- the complex of ITGB1 group + ITGA2B group
  EMP2 --- ITGB1 group
  ITGB1 group --- CAV1/CAV2/CAV3; PRKCB/LOC309603889
  PTEN -| Phosphatidylinositol-3,4,5-trisphosphate (dephosphorylation)
  Phosphatidylinositol-3,4,5-trisphosphate -> ILK
  ILK --- PXN
  PXN --- the complex of ITGB1 group + ITGA2B group
  PAK2/PAK6 phosphorylates RAF1
  CRKL/CRK -> RAPGEF1; PXN
  RAPGEF1 -> RAP1B
  RAP1B -> MAPK8/MAPK10/MAPK9
  PDGFA group (PDGFA, VEGFC, VEGFD, IGF1, HGF) -> EGFR group (EGFR, PDGFRA, IGF1R, PDGFRB, FLT4, KDR, MET)
  EGFR group -> SHC1/SHC2/SHC3; PIK3CA group (PIK3CA, PIK3CB, PIK3CD, PIK3R2, PIK3R1, LOC309590456, LOC309601995)
  PIK3CA group is linked to ILK via Phosphatidylinositol-3,4,5-trisphosphate
  SHC1/SHC2/SHC3 -> GRB2
  GRB2 -> SOS1/SOS2
  EMP1 --- EGFR group
  MAPK1 phosphorylates BCL2

Genes
  PIK3CA (309594466): phosphatidylinositol-4,5-bisphosphate 3-kinase catalytic subunit alpha/beta/delta [K00922; EC 2.7.1.153]
  PIK3CB (309594651): phosphatidylinositol-4,5-bisphosphate 3-kinase catalytic subunit alpha/beta/delta [K00922; EC 2.7.1.153]
  PIK3CD (309598441): phosphatidylinositol-4,5-bisphosphate 3-kinase catalytic subunit alpha/beta/delta [K00922; EC 2.7.1.153]
  PTEN (309589133): phosphatidylinositol-3,4,5-trisphosphate 3-phosphatase and dual-specificity protein phosphatase PTEN [K01110; EC 3.1.3.16, 3.1.3.48, 3.1.3.67]
  BCL2 (309586568): apoptosis regulator Bcl-2 [K02161]
  LOC309590456 (309590456): phosphoinositide-3-kinase regulatory subunit alpha/beta/delta [K02649]
  PIK3R2 (309599550): phosphoinositide-3-kinase regulatory subunit alpha/beta/delta [K02649]
  LOC309601995 (309601995): phosphoinositide-3-kinase regulatory subunit alpha/beta/delta [K02649]
  PIK3R1 (309602384): phosphoinositide-3-kinase regulatory subunit alpha/beta/delta [K02649]
  SOS1 (309588214): son of sevenless [K03099]
  SOS2 (309592833): son of sevenless [K03099]
  PDGFA (309590876): platelet-derived growth factor subunit A [K04359]
  EGFR (309586624): epidermal growth factor receptor [K04361; EC 2.7.10.1]
  PDGFRA (309592282): platelet-derived growth factor receptor alpha [K04363; EC 2.7.10.1]
  GRB2 (309597567): growth factor receptor-bound protein 2 [K04364]
  RAF1 (309595320): RAF proto-oncogene serine/threonine-protein kinase [K04366; EC 2.7.11.1]
  MAPK1 (309596697): mitogen-activated protein kinase 1/3 [K04371; EC 2.7.11.24]
  PAK2 (309594421): p21-activated kinase 2 [K04410; EC 2.7.11.1]
  CRKL (309596713): C-crk adapter molecule crk [K04438]
  CRK (309598200): C-crk adapter molecule crk [K04438]
  MAPK8 (309588898): mitogen-activated protein kinase 8/9/10 (c-Jun N-terminal kinase) [K04440; EC 2.7.11.24]
  MAPK10 (309592764): mitogen-activated protein kinase 8/9/10 (c-Jun N-terminal kinase) [K04440; EC 2.7.11.24]
  MAPK9 (309596011): mitogen-activated protein kinase 8/9/10 (c-Jun N-terminal kinase) [K04440; EC 2.7.11.24]
  CCND1 (309593734): G1/S-specific cyclin-D1 [K04503]
  ROCK1 (309592840): Rho-associated protein kinase 1 [K04514; EC 2.7.11.39]
  XIAP (309595989): E3 ubiquitin-protein ligase XIAP [K04725; EC 2.3.2.27]
  IGF1R (309594977): insulin-like growth factor 1 receptor [K05087; EC 2.7.10.1]
  PDGFRB (309596017): platelet-derived growth factor receptor beta [K05089; EC 2.7.10.1]
  FLT4 (309596015): FMS-like tyrosine kinase 4 [K05097; EC 2.7.10.1]
  KDR (309592106): kinase insert domain protein receptor [K05098; EC 2.7.10.1]
  MET (309588974): proto-oncogene tyrosine-protein kinase Met [K05099; EC 2.7.10.1]
  VEGFC (309592291): vascular endothelial growth factor C/D [K05449]
  VEGFD (309603282): vascular endothelial growth factor C/D [K05449]
  IGF1 (309589533): insulin-like growth factor 1 [K05459]
  HGF (309588796): hepatocyte growth factor [K05460]
  LAMC1 (309591571): laminin, gamma 1 [K05635]
  LAMB1 (309589077): laminin, beta 1 [K05636]
  ACTN1 (309593653): actinin alpha 1/4 [K05699]
  ACTN4 (309600854): actinin alpha 1/4 [K05699]
  FN1 (309591299): fibronectin 1 [K05717]
  ITGB1 (309594922): integrin beta 1 [K05719]
  ARHGAP35 (309600829): glucocorticoid receptor DNA-binding factor 1 [K05732]
  PAK6 (309593051): p21-activated kinase 6 [K05735; EC 2.7.11.1]
  PXN (309596606): paxillin [K05760]
  COL6A1 (309590584): collagen type VI alpha [K06238]
  COL6A2 (309590670): collagen type VI alpha [K06238]
  COL6A3 (309591263): collagen type VI alpha [K06238]
  LAMA4 (309587306): laminin, alpha 4 [K06241]
  LAMB2 (309594752): laminin, beta 2 [K06243]
  LOC309594835 (309594835): laminin, beta 2 [K06243]
  LAMB3 (309598950): laminin, beta 3 [K06244]
  LAMB4 (309589088): laminin, beta 4 [K06245]
  LAMC2 (309590391): laminin, gamma 2 [K06246]
  LAMC3 (309597854): laminin, gamma 3 [K06247]
  CHAD (309597241): chondroadherin [K06248]
  RELN (309590096): reelin [K06249; EC 3.4.21.-]
  SPP1 (309591907): secreted phosphoprotein 1 [K06250]
  VTN (309598280): vitronectin [K06251]
  TNN (309591104): tenascin [K06252]
  TNR (309591203): tenascin [K06252]
  TNC (309597674): tenascin [K06252]
  IBSP (309592194): integrin binding sialoprotein [K06253]
  PPP1R12A (309588673): protein phosphatase 1 regulatory subunit 12A [K06270]
  ILK (309587178): integrin-linked kinase [K06272; EC 2.7.11.1]
  ZYX (309586647): zyxin [K06273]
  RAPGEF1 (309597834): Rap guanine nucleotide exchange factor 1 [K06277]
  CAV1 (309589664): caveolin 1 [K06278]
  SHC1 (309600763): SHC-transforming protein 1 [K06279]
  ITGA2B (309599970): integrin alpha 2B [K06476]
  ITGA1 (309603025): integrin alpha 1 [K06480]
  ITGA2 (309602947): integrin alpha 2 [K06481]
  ITGA3 (309599907): integrin alpha 3 [K06482]
  ITGA4 (309591051): integrin alpha 4 [K06483]
  ITGA6 (309591458): integrin alpha 6 [K06485]
  ITGAV (309591157): integrin alpha V [K06487]
  ITGB3 (309599943): integrin beta 3 [K06493]
  ITGB4 (309597433): integrin beta 4 [K06525]
  ITGA7 (309600334): integrin alpha 7 [K06583]
  ITGA8 (309587931): integrin alpha 8 [K06584]
  ITGA9 (309597657): integrin alpha 9 [K06585]
  ITGA10 (309600616): integrin alpha 10 [K06586]
  ITGA11 (309595155): integrin alpha 11 [K06587]
  ITGB5 (309591729): integrin beta 5 [K06588]
  ITGB6 (309591730): integrin beta 6 [K06589]
  ITGB8 (309589075): integrin beta 8 [K06591]
  RAP1B (309590242): Ras-related protein Rap-1B [K07836]
  COL9A3 (309596953): collagen type IX alpha [K08131]
  COL9A2 (309598855): collagen type IX alpha [K08131]
  CCND3 (309599102): G1/S-specific cyclin-D3 [K10152]
  MYL2 (309596456): myosin regulatory light chain 2 [K10351]
  PPP1R12B (309599012): protein phosphatase 1 regulatory subunit 12B [K12329]
  LOC309601692 (309601692): myosin regulatory light chain 7 [K12754]
  LOC309602606 (309602606): myosin regulatory light chain 7 [K12754]
  MYL10 (309598006): myosin regulatory light chain 10 [K12756]
  LOC309588909 (309588909): myosin regulatory light chain 12 [K12757]
  MYL12B (309590140): myosin regulatory light chain 12 [K12757]
  CAV2 (309590270): caveolin 2 [K12958]
  CAV3 (309595575): caveolin 3 [K12959]
  ARHGAP5 (309593271): Rho GTPase-activating protein 5 [K13709]
  BIRC2 (309604121): baculoviral IAP repeat-containing protein 2/3 [K16060]
  THBS1 (309593497): thrombospondin 1 [K16857]
  SHC2 (309599632): SHC-transforming protein 2 [K17447]
  SHC3 (309602488): SHC-transforming protein 3 [K17448]
  PRKCB (309590903): classical protein kinase C beta type [K19662; EC 2.7.11.13]
  LOC309603889 (309603889): classical protein kinase C gamma type [K19663; EC 2.7.11.13]
  COL2A1 (309600175): collagen type II alpha [K19719]
  EMP1 (309589062): epithelial membrane protein 1 [K26255]
  EMP2 (309591859): epithelial membrane protein 2 [K26256]
